# Protein export - Lactobacillus xylocopicola
KEGG pathway lxo03060
Organism: Lactobacillus xylocopicola (Prokaryotes > Bacteria > Bacilli > Lactobacillus)
Genes are placed on KEGG's reference pathway by orthology. The organism may not use every step.
Class: Genetic Information Processing > Folding, sorting and degradation

[Genes]
secY (KIM322_11470): protein translocase subunit SecY [K03076]
secE (KIM322_10960): protein translocase subunit SecE [K03073]
secG (KIM322_03710): preprotein translocase subunit SecG [K03075]
KIM322_10540: preprotein translocase subunit YajC [K03210]
KIM322_09900: hypothetical protein [K03217]
yidC (KIM322_15090): membrane protein insertase YidC [K03217]
secA (KIM322_05050): protein translocase subunit SecA [K03070; EC 7.4.2.8]
ffh (KIM322_09180): signal recognition particle protein [K03106; EC 3.6.5.4]
ftsY (KIM322_09270): signal recognition particle receptor FtsY [K03110]
KIM322_00350: signal peptidase I [K03100; EC 3.4.21.89]
KIM322_07830: signal peptidase I [K03100; EC 3.4.21.89]
lspA (KIM322_07580): lipoprotein signal peptidase [K03101; EC 3.4.23.36]
